Organism: Tuwongella immobilis. Proteins placed by automatic annotation (unreviewed entries).

Member: UDP-3-O-(3-hydroxymyristoyl)glucosamine N-acyltransferase (EC 2.3.1.191). Genes: lpxD (GMBLW1_13320, A0A6C2YM11)
  a UDP-3-O-[(3R)-3-hydroxyacyl]-alpha-D-glucosamine + a (3R)-hydroxyacyl-[ACP] = a UDP-2-N,3-O-bis[(3R)-3-hydroxyacyl]-alpha-D-glucosamine + holo-[ACP] + H(+) [RHEA:53836]

Pathway: LPS lipid A biosynthesis (bacterial outer membrane biogenesis) in Tuwongella immobilis.
